Heme O biosynthesis in Alteribacillus iranensis

Class: Porphyrin-containing compound metabolism. Proteins placed by automatic annotation (unreviewed entries).

Sub-pathway: heme O from protoheme
Step 1 of 1: heme o synthase (EC 2.5.1.141). Genes: ctaB (SAMN05192532_101812, A0A1I2AGU6)
  heme b + (2E,6E)-farnesyl diphosphate + H2O = Fe(II)-heme o + diphosphate [RHEA:28070]
